A KEGG organism pathway
Organism: Desulfosarcina alkanivorans (Prokaryotes > Bacteria > Thermodesulfobacteriota > Desulfosarcina)
The steps and any description are KEGG's general ones. This genome's genes are matched to them by orthology.
Only part of this genome's gene assignments is listed here.

Reaction sequence 1:
(1) L-Glutamate => N-Acetyl-L-glutamate. Acetyl-CoA + L-Glutamate <=> CoA + N-Acetyl-L-glutamate (R00259, EC 2.3.1.1). Catalysed by glutamate N-acetyltransferase / amino-acid N-acetyltransferase: argJ (DSCA_14560); amino-acid N-acetyltransferase: DSCA_31230.
(2) N-Acetyl-L-glutamate => N-Acetyl-L-glutamate 5-phosphate. ATP + N-Acetyl-L-glutamate <=> ADP + N-Acetyl-L-glutamate 5-phosphate (R02649, EC 2.7.2.8). Catalysed by acetylglutamate kinase: argB (DSCA_00890).
(3) N-Acetyl-L-glutamate 5-phosphate => N-Acetyl-L-glutamate 5-semialdehyde. N-Acetyl-L-glutamate 5-semialdehyde + Orthophosphate + NADP+ <=> N-Acetyl-L-glutamate 5-phosphate + NADPH + H+ (R03443, EC 1.2.1.38). Catalysed by N-acetyl-gamma-glutamyl-phosphate reductase: argC (DSCA_01160).
(4) N-Acetyl-L-glutamate 5-semialdehyde => N-Acetylornithine. N-Acetylornithine + 2-Oxoglutarate <=> N-Acetyl-L-glutamate 5-semialdehyde + L-Glutamate (R02283, EC 2.6.1.11). Catalysed by acetylornithine/N-succinyldiaminopimelate aminotransferase: argD (DSCA_00900).
(5) N-Acetylornithine <=> L-Ornithine. N-Acetylornithine + L-Glutamate <=> L-Ornithine + N-Acetyl-L-glutamate (R02282, EC 2.3.1.35). Catalysed by glutamate N-acetyltransferase / amino-acid N-acetyltransferase: argJ.

Reaction sequence 2:
(1) Carbamoyl phosphate + L-Ornithine => L-Citrulline. Carbamoyl phosphate + L-Ornithine <=> Orthophosphate + L-Citrulline (R01398, EC 2.1.3.3). Catalysed by ornithine carbamoyltransferase: argF (DSCA_12830).
(2) L-Citrulline + L-Aspartate => N-(L-Arginino)succinate. ATP + L-Citrulline + L-Aspartate <=> AMP + Diphosphate + N-(L-Arginino)succinate (R01954, EC 6.3.4.5). Catalysed by argininosuccinate synthase: argG (DSCA_00910).
(3) N-(L-Arginino)succinate => L-Arginine + Fumarate. N-(L-Arginino)succinate <=> Fumarate + L-Arginine (R01086, EC 4.3.2.1). Catalysed by argininosuccinate lyase: argH (DSCA_00920).

Reaction sequence 3 (genes listed for only part of it):
(1) Ammonia => L-Glutamine. ATP + L-Glutamate + Ammonia <=> ADP + Orthophosphate + L-Glutamine (R00253, EC 6.3.1.2). Catalysed by glutamine synthetase: DSCA_40050, glnA (DSCA_43790).
(2) L-Glutamine => Carbamoyl phosphate. 2 ATP + L-Glutamine + HCO3- + H2O <=> 2 ADP + Orthophosphate + L-Glutamate + Carbamoyl phosphate (R00575, EC 6.3.5.5). Catalysed by carbamoyl-phosphate synthase large subunit: DSCA_01050, carB (DSCA_32570), DSCA_48370; carbamoyl-phosphate synthase small subunit: carA (DSCA_32580).
(3) Carbamoyl phosphate => L-Citrulline. Reaction R01398 (argF), as in step 1 of reaction sequence 2.
(4) L-Citrulline => N-(L-Arginino)succinate. Reaction R01954 (argG), as in step 2 of reaction sequence 2.
(5) N-(L-Arginino)succinate => L-Arginine. Reaction R01086 (argH), as in step 3 of reaction sequence 2.
(6) L-Arginine => CO2 + Ammonia. Reaction R13308.

Further reactions:
  L-Arginine => L-Ornithine + Urea. L-Arginine + H2O <=> L-Ornithine + Urea (R00551, EC 3.5.3.1). Catalysed by arginase: DSCA_08710, DSCA_20970, argI2 (DSCA_29520).
  L-Glutamate <=> Ammonia. L-Glutamate + NAD+ + H2O <=> 2-Oxoglutarate + Ammonia + NADH + H+ (R00243, EC 1.4.1.2). Catalysed by glutamate dehydrogenase: gdhA_2 (DSCA_33570); glutamate dehydrogenase: DSCA_51210.
  Ammonia <=> Carbamoyl phosphate. ATP + Ammonia + HCO3- <=> ADP + Carbamoyl phosphate + H2O (R00150, EC 2.7.2.2). Catalysed by carbamate kinase: cpkA (DSCA_12840).
  L-Glutamate <=> Ammonia. L-Glutamate + NADP+ + H2O <=> 2-Oxoglutarate + Ammonia + NADPH + H+ (R00248, EC 1.4.1.4). Catalysed by glutamate dehydrogenase (NADP+): gdhA_1 (DSCA_15090), gdhA_3 (DSCA_46810), gdhA_4 (DSCA_50640), gdhA_5 (DSCA_51740).
  L-Arginine <=> L-Citrulline. L-Arginine + H2O <=> L-Citrulline + Ammonia (R00552, EC 3.5.3.6). Catalysed by arginine deiminase: DSCA_04220.
  L-Glutamine => Ammonia. L-Glutamine + H2O <=> L-Glutamate + Ammonia (R00256, EC 3.5.1.2, 6.3.5.5). Catalysed by carbamoyl-phosphate synthase large subunit: DSCA_01050, carB, DSCA_48370; carbamoyl-phosphate synthase small subunit: carA; phosphoribosylformylglycinamidine synthase subunit PurQ / glutaminase: purQ (DSCA_64820).
  2-Oxoglutarate => L-Glutamate. L-Aspartate + 2-Oxoglutarate <=> Oxaloacetate + L-Glutamate (R00355, EC 2.6.1.1). Catalysed by aspartate aminotransferase: aspB (DSCA_35230); aspartate aminotransferase: DSCA_43850.

The pathway described above: Arginine biosynthesis - Desulfosarcina alkanivorans
KEGG pathway dalk00220
Class: Metabolism > Amino acid metabolism

Modules complete in this genome:
  Ornithine biosynthesis, glutamate => ornithine (M00028)
  Arginine biosynthesis, ornithine => arginine (M00844)
